# Glutathione metabolism - Methylocystis iwaonis
KEGG pathway miwa00480
Organism: Methylocystis iwaonis (Prokaryotes > Bacteria > Alphaproteobacteria > Methylocystis)
The steps and any description are KEGG's general ones. This genome's genes are matched to them by orthology.
Class: Metabolism > Metabolism of other amino acids

Glutathione biosynthesis, glutamate => glutathione (module M00118, complete in this genome)
Step 1: L-Glutamate => gamma-L-Glutamyl-L-cysteine. ATP + L-Glutamate + L-Cysteine <=> ADP + Orthophosphate + gamma-L-Glutamyl-L-cysteine (R00894, EC 6.3.2.2). Catalysed by glutamate---cysteine ligase: gshA (SS37A_12140).
Step 2: gamma-L-Glutamyl-L-cysteine => Glutathione. ATP + gamma-L-Glutamyl-L-cysteine + Glycine <=> ADP + Orthophosphate + Glutathione (R00497, EC 6.3.2.3). Catalysed by glutathione synthase: gshB (SS37A_12620).

Further reactions
* 5-Oxoproline => L-Glutamate. ATP + 5-Oxoproline + 2 H2O <=> ADP + Orthophosphate + L-Glutamate (R00251, EC 3.5.2.9). Catalysed by 5-oxoprolinase (ATP-hydrolysing) subunit A: SS37A_32340.
* NADPH + Glutathione disulfide => NADP+ + Glutathione. 2 Glutathione + NADP+ <=> Glutathione disulfide + NADPH + H+ (R00115, EC 1.8.1.7). Catalysed by glutathione reductase (NADPH): SS37A_30460.
* Glutathione => Glutathione disulfide. Hydrogen peroxide + 2 Glutathione <=> Glutathione disulfide + 2 H2O (R00274, EC 1.11.1.9). Catalysed by glutathione peroxidase: SS37A_05750.
* Cys-Gly => Glycine + L-Cysteine. Cys-Gly + H2O <=> L-Cysteine + Glycine (R00899, EC 3.4.11.1, 3.4.11.2). Catalysed by leucyl aminopeptidase: pepA (SS37A_16630), SS37A_22450; aminopeptidase N: pepN (SS37A_12720).
* RX + Glutathione => R-S-Glutathione. RX + Glutathione <=> Halide + R-S-Glutathione (R03522, EC 2.5.1.18). Catalysed by glutathione S-transferase: gst (SS37A_00970), SS37A_11700, SS37A_13000, SS37A_15050, SS37A_15310, SS37A_18490, SS37A_21620, SS37A_30020.
* R-S-Cysteinylglycine => S-Substituted L-cysteine + Glycine. R-S-Cysteinylglycine + H2O <=> S-Substituted L-cysteine + Glycine (R04951, EC 3.4.11.1, 3.4.11.2). Catalysed by leucyl aminopeptidase: pepA, SS37A_22450; aminopeptidase N: pepN.
* Glutathione <=> Cys-Gly + 5-Oxoproline (R11861, EC 4.3.2.7). Catalysed by glutathione-specific gamma-glutamylcyclotransferase: SS37A_07890.
* Glutathione => Glutathione disulfide. 2 Glutathione + ROOH <=> Glutathione disulfide + H2O + ROH (R12578, EC 1.11.1.27). Catalysed by glutaredoxin/glutathione-dependent peroxiredoxin: SS37A_03550.
* NADP+ => NADPH. Isocitrate + NADP+ <=> 2-Oxoglutarate + CO2 + NADPH + H+ (R00267, EC 1.1.1.42). Catalysed by isocitrate dehydrogenase: SS37A_15690.
* L-Ornithine => Putrescine. L-Ornithine <=> Putrescine + CO2 (R00670, EC 4.1.1.17). Catalysed by ornithine decarboxylase: speF (SS37A_07740), SS37A_19290.

Modules complete in this genome
* Glutathione biosynthesis, glutamate => glutathione (M00118)
